D-ribose degradation in Arthrobacter glacialis

Class: Carbohydrate metabolism. Proteins placed by automatic annotation (unreviewed entries).

Sub-pathway: D-ribose 5-phosphate from beta-D-ribopyranose
Step 2 of 2: ribokinase (EC 2.7.1.15). Genes: rbsK (CVS27_08325, A0A2S3ZXH8)
  D-ribose + ATP = D-ribose 5-phosphate + ADP + H(+) [RHEA:13697]
